PIGX
Organism: Homo sapiens
Evidence: text mining, prediction, high-throughput screens or automatic expansion of pathway diagrams; not curated as such by hand
Identifier: Q8TBF5
Protein name: GPI alpha-1,4-mannosyltransferase I, stabilizing subunit

Text-mined or predicted regulation:
1. EGR1 (Early growth response protein 1) regulates transcription of PIGX [ENCODE-proximal, PAZAR, DoRothEA confidence D; PMID 20690147]
2. Transcription factors without a cited paper, each regulates transcription of PIGX: BHLHE40, FLI1, KMT2A, ZFX, ZNF207 [ReMap, DoRothEA confidence D]; CEBPA, CTCF, FOS, FOXA1, GATA2, GATA3, MITF, SOX2, STAT1, TFAP2C [PAZAR, DoRothEA confidence D]; E2F1 [ENCODE-proximal]